(R)-pantothenate biosynthesis in Flagellimonas alvinocaridis

Class: Cofactor biosynthesis. Proteins placed by automatic annotation (unreviewed entries).

Sub-pathway: (R)-pantoate from 3-methyl-2-oxobutanoate
Step 1 of 2: 3-methyl-2-oxobutanoate hydroxymethyltransferase (EC 2.1.2.11). Genes: panB (EZV76_09465, A0A4S8RML1)
  (6R)-5,10-methylene-5,6,7,8-tetrahydrofolate + 3-methyl-2-oxobutanoate + H2O = 2-dehydropantoate + (6S)-5,6,7,8-tetrahydrofolate [RHEA:11824]
Step 2 of 2: 2-dehydropantoate 2-reductase (EC 1.1.1.169). Genes: EZV76_02190 (A0A4S8RSC2)
  (R)-pantoate + NADP(+) = 2-dehydropantoate + NADPH + H(+) [RHEA:16233]

Sub-pathway: beta-alanine from L-aspartate
Step 1 of 1: aspartate 1-decarboxylase (EC 4.1.1.11). Genes: panD (EZV76_04050, A0A4S8S0I9)
  L-aspartate + H(+) = beta-alanine + CO2 [RHEA:19497]

Sub-pathway: (R)-pantothenate from (R)-pantoate and beta-alanine
Step 1 of 1: pantoate--beta-alanine ligase (AMP-forming) (EC 6.3.2.1). Genes: panC (EZV76_04055, A0A4S8RT83)
  (R)-pantoate + beta-alanine + ATP = (R)-pantothenate + AMP + diphosphate + H(+) [RHEA:10912]
